One subsystem of EMBL GEMs Mycoplasma putrefaciens KS1, a genome-scale metabolic model of Mycoplasma putrefaciens KS1: 11 reactions and 1 gene.
The model file names no subsystems; reactions are grouped by the subsystem or pathway that their identifiers have in BiGG, VMH, KEGG or MetaCyc, so a group may be only a fragment of its pathway.

- 3-Oxooctadecanoyl-CoA + Coenzyme A <-> Acetyl-CoA + Palmitoyl-CoA (n-C16:0CoA) in the cytosol. Acetyl-CoA acyltransferase (hexadecanoyl-CoA), (r), no gene assigned.
- 2 Acetyl-CoA <-> Acetoacetyl-CoA + Coenzyme A in the cytosol. Acetyl-CoA C-acetyltransferase (EC 2.3.1.9), no gene assigned.
- Acetyl-CoA + ATP + Bicarbonate -> ADP + H+ + Malonyl-CoA + Phosphate in the cytosol. Acetyl-CoA carboxylase (EC 6.4.1.2), no gene assigned.
- Acyl carrier protein + Malonyl-CoA <-> Coenzyme A + Malonyl-[acyl-carrier protein] in the cytosol. Malonyl-CoA-ACP transacylase (EC 2.3.1.86), no gene assigned.
- Acetoacetyl-ACP + 17 H+ + 5 Malonyl-[acyl-carrier protein] + 12 Nicotinamide adenine dinucleotide phosphate - reduced -> 5 Acyl carrier protein + 5 CO2 + 6 H2O + Myristoyl-ACP (n-C14:0ACP) + 12 Nicotinamide adenine dinucleotide phosphate in the cytosol. Fatty acid biosynthesis (n-C14:0), no gene assigned.
- Acetyl-CoA + H+ + Malonyl-[acyl-carrier protein] -> Acetoacetyl-ACP + CO2 + Coenzyme A in the cytosol. Beta-ketoacyl-ACP synthase (2) (EC 2.3.1.180), no gene assigned.
- Octadecenoyl-CoA (n-C18:1CoA) <-> Trans-Octadec-2-enoyl-CoA in the cytosol. 3-cis-2-trans-enoyl-CoA isomerase (EC 5.3.3.8), no gene assigned.
- (S)-3-Hydroxyoctadecanoyl-CoA <-> H2O + Trans-Octadec-2-enoyl-CoA in the cytosol. 3-hydroxyacyl-CoA dehydratase (3-hydroxyoctadecanoyl-CoA) (EC 4.2.1.134), no gene assigned.
- 3-Oxooctadecanoyl-CoA + H+ + Nicotinamide adenine dinucleotide - reduced <-> (S)-3-Hydroxyoctadecanoyl-CoA + Nicotinamide adenine dinucleotide in the cytosol. 3-hydroxyacyl-CoA dehydrogenase (3-oxooctadecanoyl-CoA), peroxisomal (EC 1.1.1.35), no gene assigned.
- H2O + 0.02 CDPdiacylglycerol (E coli) -> CMP + 2 H+ + 0.02 Phosphatidate (E.coli) in the cytosol. CDP-Diacylglycerol pyrophostatase (Ecoli), no gene assigned.
- CTP + H+ + 0.02 Phosphatidate (E.coli) <-> Diphosphate + 0.02 CDPdiacylglycerol (E coli) in the cytosol. CDP-Diacylglycerol synthetase (Ecoli), encoded by WP_014035203.1.

Subsystem: Membrane Lipid Metabolism